1756150.10 (emmamglass/ProbioticsAndWomensHealth): Biosynthesis of unsaturated fatty acids
Organism: Elizabethkingia ursingii
3 reactions and 8 genes.
The model file names no subsystems; reactions are grouped by the subsystem or pathway that their identifiers have in BiGG, VMH, KEGG or MetaCyc, so a group may be only a fragment of its pathway.
Gene identifiers with a prefix, such as ngv:CDO52_07320, appear to be sequence matches in KEGG and can belong to other species.

1. rxn07725, EC 4.2.1.-
   (6Z,9Z,12Z,15Z,18Z,21Z)-3-Hydroxytetracosahexa-6,9,12,15,18,21- enoyl-CoA ⇌ (2E,6Z,9Z,12Z,15Z,18Z,21Z)-Tetracosahepta-2,6,9,12,15,18,21-enoyl- CoA + H2O  (cytosol)
   Genes: ngv:CDO52_07320

2. rxn07741, EC 4.2.1.-
   (6Z,9Z,12Z,15Z,18Z)-3-Hydroxytetracosapenta-6,9,12,15,18-enoyl-CoA ⇌ (2E,6Z,9Z,12Z,15Z,18Z)-Tetracosahexa-2,6,9,12,15,18-enoyl-CoA + H2O  (cytosol)
   Genes: ngv:CDO52_07320

3. rxn07573, EC 1.1.1.-
   3-Oxostearoyl-CoA + NADPH + H+ ⇌ 3-Hydroxystearoyl-CoA + NADP  (cytosol)
   Genes: cbe:Cbei_3904 or sze:AW14_01345 or eao:BD94_0004 or bbe:BBR47_56790 or htu:Htur_3779 or fcm:BIW12_11280 or elz:FCS00_04600